# Shigellosis - Phytobacter ursingii
KEGG pathway kin05131
Organism: Phytobacter ursingii (Prokaryotes > Bacteria > Enterobacteria > Phytobacter)
The steps and any description are KEGG's general ones. This genome's genes are matched to them by orthology.
Class: Human Diseases > Infectious disease: bacterial

Shigellosis, or bacillary dysentery, is an intestinal infection caused by Shigella, a genus of enterobacteria. Shigella are potential food-borne pathogens that are capable of colonizing the intestinal epithelium by exploiting epithelial-cell functions and circumventing the host innate immune response. During basolateral entry into the host-cell cytoplasm, Shigella deliver a subset of effectors into the host cells through the type III secretion system. The effectors induce membrane ruffling through the stimulation of the Rac1-WAVE-Arp2/3 pathway, enabling bacterial entry into the epithelial cells. During multiplication within the cells, Shigella secrete another subset of effectors. VirG induces actin polymerization at one pole of the bacteria, allowing the bacteria to spread intracellularly and to infect adjacent cells. OspF, OspG and IpaH(9.8) downregulate the production of proinflammatory cytokines such as IL-8, helping bacteria circumvent the innate immune response.

## Genes
* AB182_09050: flagellin [K02406]
* AB182_25695: hypothetical protein [K02406]
* AB182_07395: hypothetical protein [K07345]
* AB182_07400: hypothetical protein [K07345]
* AB182_11270: hypothetical protein [K07345]
* AB182_15985: hypothetical protein [K07345]
* AB182_22445: hypothetical protein [K07345]
* fimA (AB182_25690): type-1 fimbrial protein subunit A [K07345]
* AB182_26785: hypothetical protein [K07345]
